# ntf3
Organism: Xenopus tropicalis

Receptors in cell-cell communication lists:
- ngfr: listed by ConnectomeDB2025; inferred from the human pair; PMID 27434667
- ntrk1: listed by ConnectomeDB2025; inferred from the human pair; PMID 17439940
- ntrk2: listed by ConnectomeDB2025; inferred from the human pair; PMID 8621424
- ntrk3: listed by ConnectomeDB2025; inferred from the human pair; PMID 7679912, 9488719